# External stimuli response > salinity > SOS (Salt Overly Sensitive) signalling pathway > pyridoxal kinase (SOS4/SNO1)

Organism: Vaccinium macrocarpon
Source: MapMan bin assignment (PLAZA 5.0)

Genes assigned to this bin (1):
- vmacro18057

Identifier: 26.6.1.3
Parent bin: External stimuli response > salinity > SOS (Salt Overly Sensitive) signalling pathway
